Organism: Eutrema salsugineum
Source: PlantRegMap
Method: promoter motif matches that lie in conserved elements or pass the FunTFBS conservation filter

Targets with a functional binding site (FunTFBS) (60):
Thhalv10000019m.g, Thhalv10001004m.g, Thhalv10001189m.g, Thhalv10003642m.g, Thhalv10003696m.g, Thhalv10003724m.g, Thhalv10004270m.g, Thhalv10004477m.g, Thhalv10004698m.g, Thhalv10005200m.g, Thhalv10005769m.g, Thhalv10006096m.g, Thhalv10006713m.g, Thhalv10007105m.g, Thhalv10007640m.g, Thhalv10007675m.g, Thhalv10008119m.g, Thhalv10008165m.g, Thhalv10009428m.g, Thhalv10010471m.g, Thhalv10011211m.g, Thhalv10011268m.g, Thhalv10012426m.g, Thhalv10012759m.g, Thhalv10012879m.g,
Thhalv10012894m.g, Thhalv10012910m.g, Thhalv10013051m.g, Thhalv10013671m.g, Thhalv10014041m.g, Thhalv10014551m.g, Thhalv10015170m.g, Thhalv10015473m.g, Thhalv10016346m.g, Thhalv10016381m.g, Thhalv10017375m.g, Thhalv10018244m.g, Thhalv10018491m.g, Thhalv10018922m.g, Thhalv10019738m.g, Thhalv10020200m.g, Thhalv10020489m.g, Thhalv10020871m.g, Thhalv10021811m.g, Thhalv10022039m.g, Thhalv10022069m.g, Thhalv10022902m.g, Thhalv10023284m.g, Thhalv10023373m.g, Thhalv10024360m.g,
Thhalv10025156m.g, Thhalv10025837m.g, Thhalv10026035m.g, Thhalv10026611m.g, Thhalv10026845m.g, Thhalv10026935m.g, Thhalv10027830m.g, Thhalv10028086m.g, Thhalv10028162m.g, Thhalv10028939m.g

Targets with a motif in a conserved element (199):
Thhalv10012950m.g, Thhalv10002034m.g, Thhalv10024611m.g, Thhalv10022265m.g, Thhalv10019143m.g, Thhalv10013383m.g, Thhalv10024481m.g, Thhalv10021520m.g, Thhalv10006698m.g, Thhalv10021914m.g, Thhalv10018551m.g, Thhalv10013668m.g, Thhalv10012182m.g, Thhalv10025257m.g, Thhalv10008495m.g, Thhalv10021666m.g, Thhalv10021203m.g, Thhalv10000494m.g, Thhalv10008107m.g, Thhalv10010439m.g, Thhalv10011887m.g, Thhalv10011453m.g, Thhalv10014645m.g, Thhalv10012545m.g, Thhalv10005588m.g,
Thhalv10001704m.g, Thhalv10005735m.g, Thhalv10012767m.g, Thhalv10011309m.g, Thhalv10025685m.g, Thhalv10028964m.g, Thhalv10008559m.g, Thhalv10013732m.g, Thhalv10008980m.g, Thhalv10016599m.g, Thhalv10007025m.g, Thhalv10008205m.g, Thhalv10014193m.g, Thhalv10018414m.g, Thhalv10007839m.g, Thhalv10018409m.g, Thhalv10006576m.g, Thhalv10013404m.g, Thhalv10005495m.g, Thhalv10016472m.g, Thhalv10021495m.g, Thhalv10017929m.g, Thhalv10023316m.g, Thhalv10013846m.g, Thhalv10021487m.g,
Thhalv10005678m.g, Thhalv10024457m.g, Thhalv10013516m.g, Thhalv10015622m.g, Thhalv10002675m.g, Thhalv10005374m.g, Thhalv10026859m.g, Thhalv10027420m.g, Thhalv10016957m.g, Thhalv10009387m.g, Thhalv10017726m.g, Thhalv10021934m.g, Thhalv10006519m.g, Thhalv10013183m.g, Thhalv10028870m.g, Thhalv10008814m.g, Thhalv10018058m.g, Thhalv10001584m.g, Thhalv10006611m.g, Thhalv10028208m.g, Thhalv10015987m.g, Thhalv10017681m.g, Thhalv10028417m.g, Thhalv10025252m.g, Thhalv10015486m.g,
Thhalv10007004m.g, Thhalv10008465m.g, Thhalv10003178m.g, Thhalv10026843m.g, Thhalv10018444m.g, Thhalv10027518m.g, Thhalv10004019m.g, Thhalv10013486m.g, Thhalv10004850m.g, Thhalv10009205m.g, Thhalv10012158m.g, Thhalv10004842m.g, Thhalv10019952m.g, Thhalv10004652m.g, Thhalv10010429m.g, Thhalv10029091m.g, Thhalv10018035m.g, Thhalv10018044m.g, Thhalv10026890m.g, Thhalv10007059m.g, Thhalv10017780m.g, Thhalv10010002m.g, Thhalv10021157m.g, Thhalv10026066m.g, Thhalv10027543m.g,
Thhalv10007221m.g, Thhalv10017471m.g, Thhalv10008459m.g, Thhalv10009842m.g, Thhalv10027803m.g, Thhalv10021560m.g, Thhalv10002154m.g, Thhalv10004786m.g, Thhalv10006928m.g, Thhalv10006677m.g, Thhalv10001230m.g, Thhalv10007605m.g, Thhalv10010038m.g, Thhalv10021367m.g, Thhalv10006270m.g, Thhalv10019797m.g, Thhalv10005863m.g, Thhalv10028144m.g, Thhalv10007657m.g, Thhalv10007904m.g, Thhalv10010244m.g, Thhalv10018453m.g, Thhalv10016505m.g, Thhalv10007712m.g, Thhalv10027256m.g,
Thhalv10002529m.g, Thhalv10019253m.g, Thhalv10003779m.g, Thhalv10005161m.g, Thhalv10018240m.g, Thhalv10024580m.g, Thhalv10000129m.g, Thhalv10014547m.g, Thhalv10019881m.g, Thhalv10005738m.g, Thhalv10002537m.g, Thhalv10027837m.g, Thhalv10005339m.g, Thhalv10021243m.g, Thhalv10023080m.g, Thhalv10016319m.g, Thhalv10013819m.g, Thhalv10008643m.g, Thhalv10005900m.g, Thhalv10022752m.g, Thhalv10022709m.g, Thhalv10028148m.g, Thhalv10010698m.g, Thhalv10018725m.g, Thhalv10009364m.g,
Thhalv10027919m.g, Thhalv10028574m.g, Thhalv10022684m.g, Thhalv10021924m.g, Thhalv10022712m.g, Thhalv10027673m.g, Thhalv10014534m.g, Thhalv10016771m.g, Thhalv10014792m.g, Thhalv10023530m.g, Thhalv10021748m.g, Thhalv10008277m.g, Thhalv10028493m.g, Thhalv10002904m.g, Thhalv10021553m.g, Thhalv10024570m.g, Thhalv10006432m.g, Thhalv10021018m.g, Thhalv10020137m.g, Thhalv10002001m.g, Thhalv10007696m.g, Thhalv10019580m.g, Thhalv10025531m.g, Thhalv10022241m.g, Thhalv10028221m.g,
Thhalv10001944m.g, Thhalv10017484m.g, Thhalv10026064m.g, Thhalv10004520m.g, Thhalv10016366m.g, Thhalv10016030m.g, Thhalv10016655m.g, Thhalv10013949m.g, Thhalv10028284m.g, Thhalv10013134m.g, Thhalv10001566m.g, Thhalv10000639m.g, Thhalv10027073m.g, Thhalv10025254m.g, Thhalv10021044m.g, Thhalv10024993m.g, Thhalv10001415m.g, Thhalv10010271m.g, Thhalv10018998m.g, Thhalv10017974m.g, Thhalv10001802m.g, Thhalv10022970m.g, Thhalv10020272m.g, Thhalv10021762m.g

Regulon: Thhalv10015295m.g targets
